Archaeal ribosomal proteins in Hirschia baltica ATCC 49814

Genome GCF_000023785.1 (Alphaproteobacteria); 1 of 33 orthologous groups present.

- RPL30E, Ribosomal protein L30E (COG1911): HBAL_RS15395 (WP_015828880.1, 246 aa)
Not found in this genome: Rpl7Ae (COG1358), RPP1A (COG2058), RPL13 (COG4352), RPL14A (COG2163), RPL15A (COG1632), RPL18A (COG1727), RPL19A (COG2147), RPL20A (COG2157), RPL21A (COG2139), RPL24A (COG2075), RPL31A (COG2097), Rpl32e (COG1717), RPL34A (COG2174), Rpl35A (COG2451), RPL43A (COG1997), RPL37A (COG2126), RPL39 (COG2167), RPL40A (COG1552), RPL42A (COG1631), RPS3A (COG1890), RPS4A (COG1471), RPS6A (COG2125), RPS8A (COG2007), RPS17A (COG1383), RPS19A (COG2238), RPS24A (COG2004), RPS25 (COG4901), RPS26B (COG4830), RPS27ae (COG1998), RPS27A (COG2051), RPS28A (COG2053), RPS30 (COG4919)
